EMBL GEMs Pseudomonas salegens CECT 8338: NAD Metabolism
Organism: Pseudomonas salegens CECT 8338
4 reactions and 2 genes.
The model file names no subsystems; reactions are grouped by the subsystem or pathway that their identifiers have in BiGG, VMH, KEGG or MetaCyc, so a group may be only a fragment of its pathway.

1. Nicotinate-mononucleotide adenylyltransferase (NADS2), EC 6.3.5.1
   ATP + Deamino-NAD+ + L-Glutamine + H2O → AMP + L-Glutamate + H+ + NAD+ + Diphosphate  (cytosol)
   Genes: WP_092384147.1

2. Nicotinamide ribonucleotide phosphohydrolase (NMNHYD), EC 3.1.3.5
   H2O + NMN → Phosphate + N Ribosylnicotinamide C11H15N2O5  (cytosol)
   Genes: WP_092384903.1

3. Nucleotide phosphatase (NP1), EC 2.4.2.1
   H+ + Nicotinate + Alpha-D-Ribose 1-phosphate → Phosphate + Nicotinate D-ribonucleoside  (cytosol)

4. Nicotinate D-ribonucleotide synthase (ATP) (NICRNS), EC 2.7.1.173
   ATP + Nicotinate D-ribonucleoside → ADP + H+ + Nicotinate D-ribonucleotide  (cytosol)
   Genes: WP_092384903.1